One subsystem of Gut microbiome atlas model msp_0531, a genome-scale metabolic model of unclassified Muribaculaceae (metagenomic species pangenome msp_0531): 5 reactions.
The model file names no subsystems; reactions are grouped by the subsystem or pathway that their identifiers have in BiGG, VMH, KEGG or MetaCyc, so a group may be only a fragment of its pathway.

1. L-Phenylalanine:2-oxoglutarate aminotransferase, EC 2.6.1.1, 2.6.1.1, 2.6.1.9, 2.6.1.5, 2.6.1.57, 2.6.1.58, 2.6.1.9
   2-Oxoglutarate + L-Phenylalanine <-> L-Glutamate + Phenylpyruvate  (cytosol)

2. Phenylpyruvate:oxygen oxidoreductase (hydroxylating,decarboxylating), EC 1.13.11.27
   O2 + Phenylpyruvate -> CO2 + 2-Hydroxyphenylacetate  (cytosol)

3. 4-hydroxy-2-oxopentanoate pyruvate-lyase, EC 4.1.3.39
   Pyruvate + Acetaldehyde <-> 4-Hydroxy-2-oxovalerate  (cytosol)

4. S-Adenosyl-L-methionine:caffeoyl-CoA 3-O-methyltransferase, EC 2.1.1.104
   S-Adenosyl-L-methionine + Caffeoyl-CoA -> S-Adenosyl-homocysteine + H+ + Feruloyl-CoA  (cytosol)

5. Phenylpropanoate:NAD+ delta2-oxidoreductase, EC 1.3.1.31
   NADH + H+ + (E)-Cinnamate -> NAD + Phenylpropanoate  (cytosol)

Subsystem: Phenylalanine metabolism